Protein biosynthesis > ribosome biogenesis > large ribosomal subunit (LSU) > LSU proteome > component RPP3
Medicago truncatula, MapMan bin assignment (PLAZA 5.0)

Identifier: 17.1.2.1.48
Parent bin: Protein biosynthesis > ribosome biogenesis > large ribosomal subunit (LSU) > LSU proteome

Genes assigned to this bin (1):
- Medtr8g089790
